Organism: Pirellulimonas nuda Pla175, genome GCF_007750855.1 (Planctomycetota); 1 of 2 orthologous groups of one pathway present.

- AceB, Malate synthase (COG2225; EC 2.3.3.9): Pla175_RS09440 (WP_145283536.1, 731 aa), Pla175_RS09560 (WP_145283583.1, 737 aa)
Not found in this genome: AceA (COG2224)

Pathway or system: TCA cycle, glyoxylate bypass.
